Arginine and proline metabolism in Streptosporangium amethystogenes NRRL B 2639
Subsystem of EMBL GEMs Streptosporangium amethystogenes NRRL B 2639, a genome-scale metabolic model of Streptosporangium amethystogenes NRRL B 2639. It holds 34 reactions and 39 genes.
The model file names no subsystems; reactions are grouped by the subsystem or pathway that their identifiers have in BiGG, VMH, KEGG or MetaCyc, so a group may be only a fragment of its pathway.

1. Acetylornithine deacetylase (ACODA), EC 3.5.1.16
   N2-Acetyl-L-ornithine + H2O -> Acetate + Ornithine  (cytosol)
   Genes: WP_030905927.1 or WP_030923540.1

2. Ornithine carbamoyltransferase (OCBT), EC 2.1.3.3
   Carbamoyl phosphate + Ornithine <-> L-Citrulline + H+ + Phosphate  (cytosol)
   Genes: WP_030920080.1

3. Argininosuccinate synthase (ARGSS), EC 6.3.4.5
   L-Aspartate + ATP + L-Citrulline -> AMP + N(omega)-(L-Arginino)succinate + H+ + Diphosphate  (cytosol)
   Genes: WP_030915654.1 or WP_030920087.1

4. Argininosuccinate lyase (ARGSL), EC 4.3.2.1
   N(omega)-(L-Arginino)succinate <-> L-Arginine + Fumarate  (cytosol)
   Genes: WP_030915654.1 or WP_051753199.1 or WP_084196035.1

5. L Arginine pyruvate transaminase (ARUH), EC 2.6.1.84
   L-Arginine + Pyruvate <-> L-Alanine + 2-Oxoarginine  (cytosol)

6. Oxoarginine decarboxylase (OARGDC), EC 4.1.1.75
   H+ + 2-Oxoarginine -> CO2 + 4-Guanidinobutanal  (cytosol)

7. 4 Guanidinobutanoate (GDBTALDH), EC 1.2.1.54
   H2O + NAD+ + 4-Guanidinobutanal -> 2 H+ + NADH + 4 Guanidinobutanoate  (cytosol)
   Genes: WP_030914660.1

8. 4-Guanidinobutanoate amidinohydrolase (GUDBUTNAH), EC 3.5.3.7
   H2O + 4 Guanidinobutanoate -> 4-Aminobutanoate + Urea  (cytosol)
   Genes: WP_030923285.1

9. 4-aminobutyrate transaminase (ABTA), EC 2.6.1.19
   4-Aminobutanoate + 2-Oxoglutarate -> L-Glutamate + Succinic semialdehyde  (cytosol)
   Genes: WP_030904396.1 or WP_084195370.1

10. N-acetylglutamate synthase (ACGS), EC 2.3.1.1
   Acetyl-CoA + L-Glutamate -> N-Acetyl-L-glutamate + CoA + H+  (cytosol)
   Genes: WP_030920071.1 or WP_084195117.1

11. Acetylglutamate kinase (ACGK), EC 2.7.2.8
   N-Acetyl-L-glutamate + ATP -> N-Acetyl-L-glutamyl 5-phosphate + ADP  (cytosol)
   Genes: WP_037971678.1

12. N-acetyl-g-glutamyl-phosphate reductase (AGPR), EC 1.2.1.38
   N-Acetyl-L-glutamate 5-semialdehyde + NADP+ + Phosphate <-> N-Acetyl-L-glutamyl 5-phosphate + H+ + NADPH  (cytosol)
   Genes: WP_030920068.1

13. Acetylornithine transaminase (ACOTA), EC 2.6.1.11
   N2-Acetyl-L-ornithine + 2-Oxoglutarate <-> N-Acetyl-L-glutamate 5-semialdehyde + L-Glutamate  (cytosol)
   Genes: WP_051753198.1

14. N-acetylornithine deacetylase (NACODA)
   N-Acetyl-L-glutamate 5-semialdehyde + H2O -> Acetate + L-Glutamate 5-semialdehyde  (cytosol)
   Genes: WP_030905927.1 or WP_030923540.1

15. L-glutamate 5-semialdehyde dehydratase (spontaneous) (G5SADs)
   L-Glutamate 5-semialdehyde -> 1-Pyrroline-5-carboxylate + H+ + H2O  (cytosol)
   Genes: none (spontaneous)

16. 1-pyrroline-5-carboxylate dehydrogenase (P5CD), EC 1.5.1.12
   1-Pyrroline-5-carboxylate + 2 H2O + NAD+ -> L-Glutamate + H+ + NADH  (cytosol)
   Genes: WP_030918932.1 or WP_051752359.1

17. Glutamate 5-kinase (GLU5K), EC 2.7.2.11
   ATP + L-Glutamate -> ADP + L-Glutamate 5-phosphate  (cytosol)
   Genes: WP_030924774.1

18. Glutamate-5-semialdehyde dehydrogenase (G5SD), EC 1.2.1.41
   L-Glutamate 5-phosphate + H+ + NADPH -> L-Glutamate 5-semialdehyde + NADP+ + Phosphate  (cytosol)
   Genes: WP_030924772.1

19. Glutamate 5 semialdehyde dehydrogenase (G5SD2), EC 1.2.1.41
   L-Glutamate 5-phosphate + H+ + NADH -> L-Glutamate 5-semialdehyde + NAD+ + Phosphate  (cytosol)
   Genes: WP_030924772.1

20. Pyrroline-5-carboxylate reductase (P5CR), EC 1.5.1.2
   1-Pyrroline-5-carboxylate + 2 H+ + NADPH -> NADP+ + L-Proline  (cytosol)
   Genes: WP_030916816.1

21. Proline dehydrogenase (PROD2), EC 1.5.99.8
   FAD + L-Proline -> 1-Pyrroline-5-carboxylate + FADH2 + H+  (cytosol)
   Genes: WP_030918928.1 or WP_051752359.1

22. Pyrroline-5-carboxylate reductase(nadh) (P5CRx), EC 1.5.99.8
   1-Pyrroline-5-carboxylate + 2 H+ + NADH -> NAD+ + L-Proline  (cytosol)
   Genes: WP_030916816.1

23. Gamma-hydroxybutyrate dehydrogenase (NADH) (GHBDHx), EC 1.1.1.61
   H+ + NADH + Succinic semialdehyde <-> Gamma-hydroxybutyrate + NAD+  (cytosol)
   Genes: WP_030919895.1

24. Succinate-semialdehyde dehydrogenase (NAD) (SSALx), EC 1.2.1.24
   H2O + NAD+ + Succinic semialdehyde -> 2 H+ + NADH + Succinate  (cytosol)
   Genes: WP_030909361.1 or WP_030922490.1 or (WP_030908191.1 and WP_030912740.1)

25. Succinate-semialdehyde dehydrogenase (NADP) (SSALy), EC 1.2.1.79
   H2O + NADP+ + Succinic semialdehyde -> 2 H+ + NADPH + Succinate  (cytosol)
   Genes: WP_030904393.1 or WP_030908191.1 or WP_030909361.1 or WP_030912740.1 or WP_030917831.1 or WP_030922490.1 or (WP_030908191.1 and WP_030912740.1)

26. Ornithine cyclodeaminase (ORNCD), EC 4.3.1.12
   Ornithine -> Ammonium + L-Proline  (cytosol)
   Genes: WP_051751778.1

27. Ornithine transaminase (ORNTA), EC 2.6.1.13
   2-Oxoglutarate + Ornithine -> L-Glutamate + L-Glutamate 5-semialdehyde  (cytosol)
   Genes: WP_030903909.1

28. Agmatinase (AGMT), EC 3.5.3.11
   Agmatine + H2O -> Putrescine + Urea  (cytosol)
   Genes: WP_030911448.1 or WP_030923285.1

29. Putrescine Transaminase (PTRCTA), EC 2.6.1.82
   2-Oxoglutarate + Putrescine -> 4-Aminobutanal + L-Glutamate  (cytosol)

30. Aminobutyraldehyde dehydrogenase (ABUTD), EC 1.2.1.3
   4-Aminobutanal + H2O + NAD+ -> 4-Aminobutanoate + 2 H+ + NADH  (cytosol)
   Genes: WP_030906134.1 or WP_030921735.1

31. Aminopeptidase (pro-gly) (AMPTASEPG)
   H2O + L-Prolinylglycine -> Glycine + L-Proline  (cytosol)
   Genes: WP_037970142.1 or WP_051752021.1

32. Carbamoyl-phosphate synthase (glutamine-hydrolysing) (CBPS), EC 6.3.5.5
   2 ATP + L-Glutamine + H2O + Bicarbonate -> 2 ADP + Carbamoyl phosphate + L-Glutamate + 2 H+ + Phosphate  (cytosol)
   Genes: WP_030909998.1 or WP_084195103.1

33. Glutathionylspermidine amidase (GSPMDA), EC 3.5.1.-, 3.5.1.78
   Glutathionylspermidine + H2O -> Reduced glutathione + Spermidine  (cytosol)
   Genes: WP_030920133.1

34. Glutathionylspermidine synthetase (GSPMDS), EC 6.3.1.8, 6.3.1.9
   ATP + Reduced glutathione + Spermidine -> ADP + Glutathionylspermidine + H+ + Phosphate  (cytosol)
   Genes: WP_030920133.1